Organism: Mus musculus (translated from human by orthology)

Regulation collected from pathway and interaction resources:
1. Ilk (Scaffold protein ILK) acts on [this gene product] [Adhesome, DIP, HINT, HPRD, HuRI, IntAct, Lit-BM-17, PhosphoPoint, SPIKE, Wang; PMID 10022929, 11078733, 12167643, 12432066, 17353931, 18339839, 19074270, 23612611, 23877428, 26186194, 11331308, 15565145, 19117955, 25852190, 31578224, 32707033, 33961781, 35271311, 23414517, 25416956, 31515488, 23455922, 26496610, 16189514]
2. Tgfbr1 (TGF-beta receptor type-1) acts on [this gene product] [HPRD, PhosphoPoint; PMID 15761153]
3. Ar (Androgen receptor) regulates transcription of [this gene product] [HTRIdb; PMID 20610535]
4. Foxp3 (Forkhead box protein P3) regulates transcription of [this gene product] [HTRIdb; PMID 20554955]
5. Binding partners, no direction known: Lpxn [Adhesome, HPRD, SPIKE; PMID 16189514]; Nck2 [Adhesome, HINT, HPRD, IntAct, Lit-BM-17, SPIKE, Wang; PMID 10022929, 12794636, 15721255, 9843575, 10574708, 16713569]; Parva [Adhesome, HINT, HPRD; PMID 12432066, 26186194, 33961781]; Rbbp8 [HPRD, SPIKE; PMID 16189514]; Rsu1 [HINT, HPRD, IntAct, Lit-BM-17; PMID 33587032, 33891945, 33961781, 15878342, 23414517, 25416956, 29892012, 26186194]

Target: Lims1
Identifier: A0A0R4J005